A KEGG organism pathway
Organism: Pseudanabaena galeata (Prokaryotes > Bacteria > Cyanobacteriota > Pseudanabaena)
Projected from a reference pathway through KEGG orthologs, so not all of it need apply to this organism.
Only part of this genome's gene assignments is listed here.

Reaction sequence 1 (genes listed for only part of it)
1) 5-Phospho-alpha-D-ribose 1-diphosphate + L-Glutamine => 5-Phosphoribosylamine. 5-Phosphoribosylamine + Diphosphate + L-Glutamate <=> L-Glutamine + 5-Phospho-alpha-D-ribose 1-diphosphate + H2O (R01072, EC 2.4.2.14). Catalysed by amidophosphoribosyltransferase: purF (OA858_06365).
2) 5-Phosphoribosylamine => 5'-Phosphoribosylglycinamide. ATP + 5-Phosphoribosylamine + Glycine <=> ADP + Orthophosphate + 5'-Phosphoribosylglycinamide (R04144, EC 6.3.4.13). Catalysed by phosphoribosylamine---glycine ligase: purD (OA858_20610).
3) 5'-Phosphoribosylglycinamide => 5'-Phosphoribosyl-N-formylglycinamide. 10-Formyltetrahydrofolate + 5'-Phosphoribosylglycinamide <=> Tetrahydrofolate + 5'-Phosphoribosyl-N-formylglycinamide (R04325, EC 2.1.2.2). Catalysed by phosphoribosylglycinamide formyltransferase 1: purN (OA858_16660). Alternatively: Formate + ATP + 5'-Phosphoribosylglycinamide <=> ADP + Orthophosphate + 5'-Phosphoribosyl-N-formylglycinamide (R06974, EC 6.3.1.21). Catalysed by phosphoribosylglycinamide formyltransferase 2: purT (OA858_24110).
4) 5'-Phosphoribosyl-N-formylglycinamide => 2-(Formamido)-N1-(5'-phosphoribosyl)acetamidine. ATP + 5'-Phosphoribosyl-N-formylglycinamide + L-Glutamine + H2O <=> ADP + Orthophosphate + 2-(Formamido)-N1-(5'-phosphoribosyl)acetamidine + L-Glutamate (R04463, EC 6.3.5.3). Catalysed by phosphoribosylformylglycinamidine synthase subunit PurS: purS (OA858_01890); phosphoribosylformylglycinamidine synthase subunit PurQ / glutaminase: purQ (OA858_01895); phosphoribosylformylglycinamidine synthase subunit PurL: purL (OA858_12955).
5) 2-(Formamido)-N1-(5'-phosphoribosyl)acetamidine => Aminoimidazole ribotide. ATP + 2-(Formamido)-N1-(5'-phosphoribosyl)acetamidine <=> ADP + Orthophosphate + Aminoimidazole ribotide (R04208, EC 6.3.3.1). Catalysed by phosphoribosylformylglycinamidine cyclo-ligase: purM (OA858_18315).
6) Aminoimidazole ribotide => 5-Carboxyamino-1-(5-phospho-D-ribosyl)imidazole. ATP + Aminoimidazole ribotide + HCO3- <=> ADP + Orthophosphate + 5-Carboxyamino-1-(5-phospho-D-ribosyl)imidazole (R07404, EC 6.3.4.18). Catalysed by 5-(carboxyamino)imidazole ribonucleotide synthase: OA858_00960.
7) 5-Carboxyamino-1-(5-phospho-D-ribosyl)imidazole <=> 1-(5-Phospho-D-ribosyl)-5-amino-4-imidazolecarboxylate (R07405, EC 5.4.99.18). Catalysed by 5-(carboxyamino)imidazole ribonucleotide mutase: purE (OA858_05825).
8) 1-(5-Phospho-D-ribosyl)-5-amino-4-imidazolecarboxylate <=> 1-(5'-Phosphoribosyl)-5-amino-4-(N-succinocarboxamide)-imidazole. Reaction R04591.
9) 1-(5'-Phosphoribosyl)-5-amino-4-(N-succinocarboxamide)-imidazole <=> 1-(5'-Phosphoribosyl)-5-amino-4-imidazolecarboxamide. 1-(5'-Phosphoribosyl)-5-amino-4-(N-succinocarboxamide)-imidazole <=> Fumarate + 1-(5'-Phosphoribosyl)-5-amino-4-imidazolecarboxamide (R04559, EC 4.3.2.2). Catalysed by adenylosuccinate lyase: purB (OA858_07875).
10) 1-(5'-Phosphoribosyl)-5-amino-4-imidazolecarboxamide => 1-(5'-Phosphoribosyl)-5-formamido-4-imidazolecarboxamide. 10-Formyltetrahydrofolate + 1-(5'-Phosphoribosyl)-5-amino-4-imidazolecarboxamide <=> Tetrahydrofolate + 1-(5'-Phosphoribosyl)-5-formamido-4-imidazolecarboxamide (R04560, EC 2.1.2.3). Catalysed by phosphoribosylaminoimidazolecarboxamide formyltransferase / IMP cyclohydrolase: purH (OA858_13505).
11) 1-(5'-Phosphoribosyl)-5-formamido-4-imidazolecarboxamide <=> IMP. IMP + H2O <=> 1-(5'-Phosphoribosyl)-5-formamido-4-imidazolecarboxamide (R01127, EC 3.5.4.10). Catalysed by phosphoribosylaminoimidazolecarboxamide formyltransferase / IMP cyclohydrolase: purH.

Reaction sequence 2 (genes listed for only part of it)
1) AMP => IMP. Reaction R00181.
2) IMP => Inosine. IMP + H2O <=> Inosine + Orthophosphate (R01126, EC 3.1.3.5). Catalysed by 5'/3'-nucleotidase: surE (OA858_22425); 5'-nucleotidase / UDP-sugar diphosphatase: OA858_20720.
3) From the substrate of step 1: AMP => Adenosine. AMP + H2O <=> Adenosine + Orthophosphate (R00183, EC 3.1.3.5). Catalysed by 5'/3'-nucleotidase: surE; 5'-nucleotidase / UDP-sugar diphosphatase: OA858_20720.
4) Adenosine => Inosine. Adenosine + H2O <=> Inosine + Ammonia (R01560, EC 3.5.4.4). Catalysed by purine-nucleoside/S-methyl-5'-thioadenosine phosphorylase / adenosine deaminase: pgeF (OA858_09765).
5) Inosine <=> Hypoxanthine. Inosine + Orthophosphate <=> Hypoxanthine + alpha-D-Ribose 1-phosphate (R01863, EC 2.4.2.1). Catalysed by purine-nucleoside/S-methyl-5'-thioadenosine phosphorylase / adenosine deaminase: pgeF.
6) Hypoxanthine => Xanthine. Hypoxanthine + NAD+ + H2O <=> Xanthine + NADH + H+ (R01768, EC 1.17.1.4). Catalysed by xanthine dehydrogenase small subunit: xdhA (OA858_09190); xanthine dehydrogenase large subunit: xdhB (OA858_09195).
7) Xanthine => Urate. Xanthine + NAD+ + H2O <=> Urate + NADH + H+ (R02103, EC 1.17.1.4). Catalysed by xanthine dehydrogenase small subunit: xdhA; xanthine dehydrogenase large subunit: xdhB.

Reaction sequence 3
1) GMP => Guanosine. GMP + H2O <=> Guanosine + Orthophosphate (R01227, EC 3.1.3.5). Catalysed by 5'/3'-nucleotidase: surE; 5'-nucleotidase / UDP-sugar diphosphatase: OA858_20720.
2) Guanosine <=> Guanine. Guanosine + Orthophosphate <=> Guanine + alpha-D-Ribose 1-phosphate (R02147, EC 2.4.2.1). Catalysed by purine-nucleoside/S-methyl-5'-thioadenosine phosphorylase / adenosine deaminase: pgeF.
3) Guanine => Xanthine. Guanine + H2O <=> Xanthine + Ammonia (R01676, EC 3.5.4.3). Catalysed by guanine deaminase: guaD (OA858_02070).
4) Xanthine => Urate. Reaction R02103 (xdhA, xdhB), as in step 7 of reaction sequence 2.

Reaction sequence 4 (genes listed for only part of it)
1) IMP => N6-(1,2-Dicarboxyethyl)-AMP. Reaction R01135.
2) N6-(1,2-Dicarboxyethyl)-AMP => AMP. N6-(1,2-Dicarboxyethyl)-AMP <=> Fumarate + AMP (R01083, EC 4.3.2.2). Catalysed by adenylosuccinate lyase: purB.
3) AMP <=> ADP. Reaction R00127 or R00333.
4) ADP <=> ATP. ATP + NDP <=> ADP + Nucleoside triphosphate (R00331, EC 2.7.4.6). Catalysed by nucleoside-diphosphate kinase: ndk (OA858_11775).

Reaction sequence 5 (genes listed for only part of it)
1) Xanthine => Urate. Reaction R02103 (xdhA, xdhB), as in step 7 of reaction sequence 2.
2) Urate => 5-Hydroxyisourate. Urate + NADH + H+ + Oxygen <=> 5-Hydroxyisourate + NAD+ + H2O (R09514, EC 1.14.13.113). Catalysed by FAD-dependent urate hydroxylase: hpxO (OA858_04355).
3) 5-Hydroxyisourate => 5-Hydroxy-2-oxo-4-ureido-2,5-dihydro-1H-imidazole-5-carboxylate. 5-Hydroxyisourate + H2O <=> 5-Hydroxy-2-oxo-4-ureido-2,5-dihydro-1H-imidazole-5-carboxylate (R06601, EC 3.5.2.17). Catalysed by 5-hydroxyisourate hydrolase: uraH (OA858_04330).
4) 5-Hydroxy-2-oxo-4-ureido-2,5-dihydro-1H-imidazole-5-carboxylate => (S)-Allantoin. 5-Hydroxy-2-oxo-4-ureido-2,5-dihydro-1H-imidazole-5-carboxylate <=> (S)-Allantoin + CO2 (R06604, EC 4.1.1.97). Catalysed by 2-oxo-4-hydroxy-4-carboxy-5-ureidoimidazoline decarboxylase: uraD (OA858_04350).
5) (S)-Allantoin <=> Allantoate. (S)-Allantoin + H2O <=> Allantoate (R02425, EC 3.5.2.5). Catalysed by allantoinase: puuE (OA858_04345).
6) Allantoate <=> Urea. Reaction R02422.

Reaction sequence 6 (genes listed for only part of it)
1) IMP => Xanthosine 5'-phosphate. Reaction R01130.
2) Xanthosine 5'-phosphate => GMP. ATP + Xanthosine 5'-phosphate + Ammonia <=> AMP + Diphosphate + GMP (R01230, EC 6.3.5.2). Catalysed by GMP synthase (glutamine-hydrolysing): guaA (OA858_19330). Alternatively: ATP + Xanthosine 5'-phosphate + L-Glutamine + H2O <=> AMP + Diphosphate + GMP + L-Glutamate (R01231, EC 6.3.5.2). Catalysed by GMP synthase (glutamine-hydrolysing): guaA.
3) GMP <=> GDP. ATP + GMP <=> ADP + GDP (R00332, EC 2.7.4.8). Catalysed by guanylate kinase: gmk (OA858_16855).
4) GDP <=> GTP. ATP + GDP <=> ADP + GTP (R00330, EC 2.7.4.6). Catalysed by nucleoside-diphosphate kinase: ndk.

Further reactions
- dADP <=> dATP. ATP + dADP <=> ADP + dATP (R01137, EC 2.7.4.6). Catalysed by nucleoside-diphosphate kinase: ndk.
- dAMP <=> Deoxyadenosine. dAMP + H2O <=> Deoxyadenosine + Orthophosphate (R02088, EC 3.1.3.5). Catalysed by 5'/3'-nucleotidase: surE; 5'-nucleotidase / UDP-sugar diphosphatase: OA858_20720.
- Adenosine <=> Adenine. Adenosine + Orthophosphate <=> Adenine + alpha-D-Ribose 1-phosphate (R01561, EC 2.4.2.1). Catalysed by purine-nucleoside/S-methyl-5'-thioadenosine phosphorylase / adenosine deaminase: pgeF.
- Xanthosine 5'-phosphate => Xanthosine. Xanthosine 5'-phosphate + H2O <=> Xanthosine + Orthophosphate (R02719, EC 3.1.3.5). Catalysed by 5'/3'-nucleotidase: surE; 5'-nucleotidase / UDP-sugar diphosphatase: OA858_20720.
- Urea => HCO3- + Ammonia. Urea + 2 H2O <=> HCO3- + 2 Ammonia (R13420, EC 3.5.1.5). Catalysed by urease subunit alpha: ureC (OA858_06095); urease subunit beta: OA858_06105; urease subunit gamma: ureA (OA858_06110).
- ATP => 3',5'-Cyclic AMP. ATP <=> 3',5'-Cyclic AMP + Diphosphate (R00089, EC 4.6.1.1). Catalysed by adenylate cyclase: OA858_00620, OA858_02360, OA858_18700.
- 3',5'-Cyclic AMP => AMP. 3',5'-Cyclic AMP + H2O <=> AMP (R00191, EC 3.1.4.53). Catalysed by 3',5'-cyclic-AMP phosphodiesterase: cpdA (OA858_07895).
- dGDP <=> dGTP. ATP + dGDP <=> ADP + dGTP (R01857, EC 2.7.4.6). Catalysed by nucleoside-diphosphate kinase: ndk.
- dGTP => dGMP. dGTP + H2O <=> dGMP + Diphosphate (R01855, EC 3.6.1.-). Catalysed by XTP/dITP diphosphohydrolase: rdgB (OA858_12045).
- dGMP <=> Deoxyguanosine. dGMP + H2O <=> Deoxyguanosine + Orthophosphate (R01968, EC 3.1.3.5). Catalysed by 5'/3'-nucleotidase: surE; 5'-nucleotidase / UDP-sugar diphosphatase: OA858_20720.
- dGMP <=> dGDP. ATP + dGMP <=> ADP + dGDP (R02090, EC 2.7.4.8). Catalysed by guanylate kinase: gmk.
- N6-Succino-2-amino-2'-deoxyadenylate => dZMP. N6-Succino-2-amino-2'-deoxyadenylate <=> dZMP + Fumarate (R12851, EC 4.3.2.2). Catalysed by adenylosuccinate lyase: purB.
- dZMP => dZDP. dZMP + ATP <=> dZDP + ADP (R12852, EC 2.7.4.8). Catalysed by guanylate kinase: gmk.
- dZDP => dZTP. dZDP + ATP <=> dZTP + ADP (R12853, EC 2.7.4.6). Catalysed by nucleoside-diphosphate kinase: ndk.
- GTP => Guanosine 3'-diphosphate 5'-triphosphate. ATP + GTP <=> AMP + Guanosine 3'-diphosphate 5'-triphosphate (R00429, EC 2.7.6.5). Catalysed by GTP diphosphokinase / guanosine-3',5'-bis(diphosphate) 3'-diphosphatase: OA858_10390.
- Guanosine 3',5'-bis(diphosphate) <=> GDP. Guanosine 3',5'-bis(diphosphate) + H2O <=> GDP + Diphosphate (R00336, EC 3.1.7.2). Catalysed by GTP diphosphokinase / guanosine-3',5'-bis(diphosphate) 3'-diphosphatase: OA858_10390.
- GTP => 3',5'-Cyclic GMP. GTP <=> 3',5'-Cyclic GMP + Diphosphate (R00434, EC 4.6.1.1). Catalysed by adenylate cyclase: OA858_00620, OA858_02360, OA858_18700.
- IDP <=> ITP. ATP + IDP <=> ADP + ITP (R00722, EC 2.7.4.6). Catalysed by nucleoside-diphosphate kinase: ndk.
- ITP => IMP. ITP + H2O <=> IMP + Diphosphate (R00720, EC 3.6.1.66). Catalysed by XTP/dITP diphosphohydrolase: rdgB.
- ADP-ribose => D-Ribose 5-phosphate. ADP-ribose + H2O <=> AMP + D-Ribose 5-phosphate (R01054, EC 3.6.1.13, 3.6.1.-). Catalysed by ADP-ribose diphosphatase: OA858_11705.
- XTP => Xanthosine 5'-phosphate. XTP + H2O <=> Xanthosine 5'-phosphate + Diphosphate (R02720, EC 3.6.1.66). Catalysed by XTP/dITP diphosphohydrolase: rdgB.
- dIDP <=> dITP. ATP + dIDP <=> ADP + dITP (R03530, EC 2.7.4.6). Catalysed by nucleoside-diphosphate kinase: ndk.
- dITP => 2'-Deoxyinosine 5'-phosphate. dITP + H2O <=> 2'-Deoxyinosine 5'-phosphate + Diphosphate (R03531, EC 3.6.1.66). Catalysed by XTP/dITP diphosphohydrolase: rdgB.
- 3'-AMP => Adenosine. 3'-AMP + H2O <=> Adenosine + Orthophosphate (R01562, EC 3.1.3.6). Catalysed by 5'/3'-nucleotidase: surE.
- Guanosine 3'-phosphate => Guanosine. Guanosine 3'-phosphate + H2O <=> Guanosine + Orthophosphate (R02148, EC 3.1.3.6). Catalysed by 5'/3'-nucleotidase: surE.
- Sulfate => Adenylyl sulfate. ATP + Sulfate <=> Diphosphate + Adenylyl sulfate (R00529, EC 2.7.7.4). Catalysed by sulfate adenylyltransferase: sat (OA858_18185).

This pathway is Purine metabolism - Pseudanabaena galeata.
KEGG pathway pgx00230
Class: Metabolism > Nucleotide metabolism

Modules complete in this genome
- De novo purine biosynthesis, PRPP + glutamine => IMP (M00048)
- Adenine ribonucleotide biosynthesis, IMP => ADP,ATP (M00049)
- Guanine ribonucleotide degradation, GMP => Urate (M00959)
- Adenine ribonucleotide degradation, AMP => Urate (M00958)
